Organism: Xenopus tropicalis

Inferred computationally, by protein orthology, from the curated human pathway; names of forms and residue numbers follow that pathway's proteins.

Steps, following the curated links (steps without a link are placed after those that make their inputs):

Step 1: I(1,4,5)P3 is phosphorylated to I(1,3,4,5)P4 by IPMK in the nucleus
Inputs: ATP + IP3
Outputs: ADP + H+ + I(1,3,4,5)P4
Location: nucleoplasm
Enzyme or catalyst: IPMK, inositol-1,4,5-trisphosphate 3-kinase activity (EC 2.7.1.127)
Where:
  IP3 = 1D-myo-inositol 1,4,5-trisphosphate(6-)
  I(1,3,4,5)P4 = 1D-myo-inositol 1,3,4,5-tetrakisphosphate(8-)
References, PMID: 12027805, 16293229, 12223481
Follows, from another pathway: I(1,4,5)P3 transports from the cytosol to the nucleus
Next: step 2

Step 2: I(1,3,4,5)P4 is phosphorylated to I(1,3,4,5,6)P5 by IPMK in the nucleus
Inputs: ATP + I(1,3,4,5)P4
Outputs: ADP + I(1,3,4,5,6)P5
Location: nucleoplasm
Enzyme or catalyst: IPMK, inositol-1,3,4,5-tetrakisphosphate 6-kinase activity (EC 2.7.1.151)
Where:
  I(1,3,4,5,6)P5 = myo-inositol 1,3,4,5,6-pentakisphosphate(10-)
References, PMID: 12027805, 16293229
Follows, from another pathway: I(1,3,4,5)P4 transports from the cytosol to the nucleus
Next: step 8, step 5
Leads on, in another pathway, to: I(1,3,4,5,6)P5 transports from the nucleus to the cytosol

Step 3: I(1,3,4,6)P4 is phosphorylated to I(1,3,4,5,6)P5 by IPMK in the nucleus
Inputs: ATP + I(1,3,4,6)P4
Outputs: ADP + H+ + I(1,3,4,5,6)P5
Location: nucleoplasm
Enzyme or catalyst: IPMK, inositol-1,3,4,6-tetrakisphosphate 5-kinase activity (EC 2.7.1.140, 2.7.1.151)
Where:
  I(1,3,4,6)P4 = myo-inositol 1,3,4,6-tetrakisphosphate(8-)
References, PMID: 16293229, 12223481
Follows, from another pathway: I(1,3,4,6)P4 transports from the cytosol to the nucleus
Next: step 8, step 5
Leads on, in another pathway, to: I(1,3,4,5,6)P5 transports from the nucleus to the cytosol

Step 4: I(1,4,5,6)P4 is phosphorylated to I(1,3,4,5,6)P5 by IPMK in the nucleus
Inputs: ATP + I(1,4,5,6)P4
Outputs: ADP + H+ + I(1,3,4,5,6)P5
Location: nucleoplasm
Enzyme or catalyst: IPMK, inositol-1,4,5,6-tetrakisphosphate 3-kinase activity (EC 2.7.1.151)
Where:
  I(1,4,5,6)P4 = 1D-myo-inositol 1,4,5,6-tetrakisphosphate(8-)
References, PMID: 12027805, 16293229
Next: step 8, step 5
Leads on, in another pathway, to: I(1,3,4,5,6)P5 transports from the nucleus to the cytosol

Step 5: I(1,3,4,5,6)P5 is phosphorylated to IP6 by IPPK (IP5-2K) in the nucleus
Inputs: ATP + I(1,3,4,5,6)P5
Outputs: IP6 + ADP + H+
Location: nucleoplasm
Enzyme or catalyst: IPPK, inositol-1,3,4,5,6-pentakisphosphate 2-kinase activity (EC 2.7.1.158)
Where:
  IP6 = myo-inositol hexakisphosphate(12-)
References, PMID: 17705785, 17702752, 12084730
Next: step 6

Step 6: IP6 is phosphorylated to 5-PP-IP5 by IP6K1/2 in the nucleus
Inputs: IP6 + ATP
Outputs: ADP + 5-PP-IP5
Location: nucleoplasm
Enzyme or catalyst: IP6K1/2, inositol hexakisphosphate kinase activity
Where:
  5-PP-IP5 = 5-diphospho-1D-myo-inositol pentakisphosphate(13-)
  IP6K1/2 = any of IP6K1, IP6K2
References, PMID: 11502751, 17412958, 18355727
Follows, from another pathway: IP6 transports from the cytosol to the nucleus
Next: step 7
Leads on, in another pathway, to: 5-PP-IP5 transports from the nucleus to the cytosol

Step 7: 5-PP-IP5 is phosphorylated to 5-PPP-IP5 by IP6K1/2 in the nucleus
Inputs: 5-PP-IP5 + ATP
Outputs: ADP + 5-PPP-IP5
Location: nucleoplasm
Enzyme or catalyst: IP6K1/2, inositol 5-diphosphate pentakisphosphate 5-kinase activity (EC 2.7.1)
Where:
  5-PPP-IP5 = 5-triphospho-1D-myo-inositol 1,2,3,4,6-pentakisphosphate
References, PMID: 11502751, 18355727

Step 8: I(1,3,4,5,6)P5 is phosphorylated to 5-PP-IP4 by IP6K1/2 in the nucleus
Inputs: ATP + I(1,3,4,5,6)P5
Outputs: ADP + 5-PP-IP4
Location: nucleoplasm
Enzyme or catalyst: IP6K1/2, inositol-1,3,4,5,6-pentakisphosphate kinase activity (EC 2.7.4.21)
Where:
  5-PP-IP4 = 5-diphospho-1D-myo-inositol 1,3,4,6-tetrakisphosphate(11-)
References, PMID: 10827188, 11502751, 18355727
Next: step 9
Leads on, in another pathway, to: 5-PP-IP4 transports from the nucleus to the cytosol

Step 9: 5-PP-IP4 is phosphorylated to 1,5-(PP)2-IP3 by IP6K1/2 in the nucleus
Inputs: ATP + 5-PP-IP4
Outputs: 1,5-(PP)2-IP3 + ADP
Location: nucleoplasm
Enzyme or catalyst: IP6K1/2, diphosphoinositol tetrakisphosphate kinase activity (EC 2.7.1)
Where:
  1,5-(PP)2-IP3 = 1,5-bis(diphospho)-1D-myo-inositol 3,4,6-trisphosphate
References, PMID: 10827188, 11502751, 18355727

Step 10: 1-PP-IP5 is phosphorylated to 1,5-(PP)2-IP4 by IP6K1/2 in the nucleus
Inputs: ATP + H+ + 1-PP-IP5
Outputs: 1,5-(PP)2-IP4 + ADP
Location: nucleoplasm
Enzyme or catalyst: IP6K1/2, diphosphoinositol pentakisphosphate kinase activity
Where:
  1-PP-IP5 = 1-diphospho-1D-myo-inositol 2,3,4,5,6-pentakisphosphate(13-)
  1,5-(PP)2-IP4 = 1,5-bis(diphospho)-1D-myo-inositol 2,3,4,6-tetrakisphosphate(13-)
References, PMID: 11502751, 17412958
Follows, from another pathway: 1/3-PP-IP5 transports from the cytosol to the nucleus
Leads on, in another pathway, to: (PP)2-IP4 transports from the nucleus to the cytosol

Genes (4): ip6k1, ip6k2, ipmk, ippk

Name of the pathway: Synthesis of IPs in the nucleus
Reactome R-XTR-1855191; GO: inositol phosphate metabolic process (GO:0043647)

Parent pathway: Inositol phosphate metabolism

References, PMID: 20359876, 17943301, 16781889, 12027805, 16293229, 10827188, 11502751, 17412958, 11331907, 12223481, 18355727